Organism: Oropetium thomaeum
Source: MapMan bin assignment (PLAZA 5.0)

Genes assigned to this bin (4):
Ot_Chr4_g01075, Ot_Chr4_g21375, Ot_Chr6_g12214, Ot_Chr9_g14525

MapMan bin: Cell cycle organisation > organelle division > mitochondrion and peroxisome division > peroxisomal fission factor (PEX11)
Identifier: 13.6.2.5
Parent bin: Cell cycle organisation > organelle division > mitochondrion and peroxisome division
